Organism: Zea mays
Source: MapMan bin assignment (MapMan store resource 537)

Genes assigned to this bin (3):
- LOC100383238 (sequence-specific DNA binding transcription factor)
- LOC103629098 (NF-X1-type zinc finger protein NFXL1)
- LOC103629990 (NF-X1-type zinc finger protein NFXL1)

MapMan bin: RNA biosynthesis > transcriptional regulation > transcriptional repression > transcriptional repressor (NF-X1)
Identifier: 15.5.51.5
Parent bin: RNA biosynthesis > transcriptional regulation > transcriptional repression
